# Amino acid metabolism > biosynthesis > aspartate family > aspartate-derived amino acids > methionine > transsulfuration pathway > cystathionine beta-lyase

Organism: Malus domestica
Source: MapMan bin assignment (PLAZA 5.0)

Genes assigned to this bin (1):
- MD12G1093700

Identifier: 4.1.2.2.6.1.2
Parent bin: Amino acid metabolism > biosynthesis > aspartate family > aspartate-derived amino acids > methionine > transsulfuration pathway
